AGORA2 Bifidobacterium longum BXY01: NAD metabolism
Organism: Bifidobacterium longum BXY01
16 reactions and 13 genes.

reaction | equation | compartment | EC | gene rule | PMID
L-aspartate oxidase | L-aspartate + H2O + O2 → Hydrogen peroxide + Ammonium + Oxaloacetate | cytosol | 1.4.3.16 | Bifidobacterium_longum_BXY01__.RAST.CDS.1293 | -
L-aspartate oxidase | L-aspartate + Fumarate → H+ + Iminoaspartate + Succinate | cytosol | 1.4.3.16 | - | -
quinolinate synthase | Dihydroxyacetone phosphate + Iminoaspartate → 2 H2O + phosphate + quinolinate(2-) | cytosol | 4.1.99.- | Bifidobacterium_longum_BXY01__.RAST.CDS.1294 | -
Nicotinate-Nucleotide Diphosphorylase (Carboxylating) | 2 H+ + 5-Phospho-alpha-D-ribose 1-diphosphate + quinolinate(2-) → CO2 + Nicotinate D-ribonucleotide + Diphosphate | cytosol | 2.4.2.19 | Bifidobacterium_longum_BXY01__.RAST.CDS.1292 | -
Nicotinate-Nucleotide Adenylyltransferase | ATP + H+ + Nicotinate D-ribonucleotide → Deamino-NAD+ + Diphosphate | cytosol | 2.7.7.1, 2.7.7.18 | Bifidobacterium_longum_BXY01__.RAST.CDS.722 | -
NAD synthase (nh3) | ATP + Deamino-NAD+ + Ammonium → AMP + H+ + NAD+ + Diphosphate | cytosol | 6.3.1.5, 6.3.5.1 | Bifidobacterium_longum_BXY01__.RAST.CDS.822 | -
NAD Synthase (Glutamine-Hydrolysing) | ATP + Deamino-NAD+ + L-glutamine + H2O → AMP + L-glutamate + H+ + NAD+ + Diphosphate | cytosol | 6.3.5.1 | Bifidobacterium_longum_BXY01__.RAST.CDS.822 | -
Nicotinate-nucleotide dimethylbenzimidazole phosphoribosyltransferase | 5,6-Dimethylbenzimidazole + Nicotinate D-ribonucleotide → N1-(5-Phospho-alpha-D-ribosyl)-5,6-dimethylbenzimidazole + H+ + Nicotinate | cytosol | 2.4.2.21 | - | -
NAPRTase | H+ + Nicotinate + 5-Phospho-alpha-D-ribose 1-diphosphate → Nicotinate D-ribonucleotide + Diphosphate | cytosol | 2.4.2.11 | Bifidobacterium_longum_BXY01__.RAST.CDS.411 | -
Nicotinate D-Ribonucleotide Phosphohydrolase | H2O + Nicotinate D-ribonucleotide → Nicotinate D-ribonucleoside + phosphate | cytosol | 3.1.3.-, 3.1.3.5 | Bifidobacterium_longum_BXY01__.RAST.CDS.1534 or Bifidobacterium_longum_BXY01__.RAST.CDS.1523 | -
L-aspartate oxidase | L-aspartate + O2 → Hydrogen peroxide + H+ + Iminoaspartate | cytosol | 1.4.3.16 | Bifidobacterium_longum_BXY01__.RAST.CDS.1293 | -
NAD Kinase | ATP + NAD+ → ADP + H+ + NADP+ | cytosol | 2.7.1.23 | Bifidobacterium_longum_BXY01__.RAST.CDS.706 | -
NAD kinase (dTTP) | dTTP + NAD+ → dTDP + H+ + NADP+ | cytosol | 2.7.1.23 | Bifidobacterium_longum_BXY01__.RAST.CDS.706 | -
nicotinamidase | H2O + Nicotinamide → Nicotinate + Ammonium | cytosol | 3.5.1.19 | Bifidobacterium_longum_BXY01__.RAST.CDS.895 | -
NAD(P) transhydrogenase (B-specific) | NAD+ + NADPH ⇌ NADH + NADP+ | cytosol | 1.6.1.1 | (Bifidobacterium_longum_BXY01__.RAST.CDS.942 or Bifidobacterium_longum_BXY01__.RAST.CDS.941) or Bifidobacterium_longum_BXY01__.RAST.CDS.943 | -
NAD(P) transhydrogenase | 2 H+ [extracellular space] + NADH [cytosol] + NADP+ [cytosol] → 2 H+ [cytosol] + NAD+ [cytosol] + NADPH [cytosol] | several | 1.6.1.1 | Bifidobacterium_longum_BXY01__.RAST.CDS.943 and (Bifidobacterium_longum_BXY01__.RAST.CDS.941 or Bifidobacterium_longum_BXY01__.RAST.CDS.942) | -

Genes: Bifidobacterium_longum_BXY01__.RAST.CDS.1293, Bifidobacterium_longum_BXY01__.RAST.CDS.706, Bifidobacterium_longum_BXY01__.RAST.CDS.822, Bifidobacterium_longum_BXY01__.RAST.CDS.411, Bifidobacterium_longum_BXY01__.RAST.CDS.895, Bifidobacterium_longum_BXY01__.RAST.CDS.722, Bifidobacterium_longum_BXY01__.RAST.CDS.1292, Bifidobacterium_longum_BXY01__.RAST.CDS.1534, Bifidobacterium_longum_BXY01__.RAST.CDS.1523, Bifidobacterium_longum_BXY01__.RAST.CDS.1294, Bifidobacterium_longum_BXY01__.RAST.CDS.942, Bifidobacterium_longum_BXY01__.RAST.CDS.941, Bifidobacterium_longum_BXY01__.RAST.CDS.943